Fatty acid beta-oxidation in Enhygromyxa salina

Class: Lipid metabolism. Proteins placed by automatic annotation (unreviewed entries).

Member: 3-hydroxyacyl-CoA dehydrogenase (EC 1.1.1.35). Genes: fadJ (ENSA5_45830, A0A2S9XJJ8), fadN (ENSA5_27690, A0A2S9Y7L2)
  a (3S)-3-hydroxyacyl-CoA + NAD(+) = a 3-oxoacyl-CoA + NADH + H(+) [RHEA:22432]
Other members. Genes: echA8_2 (ENSA5_32510, A0A2S9XXF9)
